Organism: Novimethylophilus kurashikiensis. Proteins placed by automatic annotation (unreviewed entries).

Member: aldose 1-epimerase (EC 5.1.3.3). Genes: galM (NMK_0880, A0A2R5F9L8)
  alpha-D-glucose = beta-D-glucose [RHEA:10264]

Pathway: hexose metabolism (carbohydrate metabolism) in Novimethylophilus kurashikiensis.
